Transport, Outer Membrane Porin in Thermorudis peleae KI4
Subsystem of EMBL GEMs Thermorudis peleae KI4, a genome-scale metabolic model of Thermorudis peleae KI4. It holds 66 reactions and 1 gene.
The model file names no subsystems; reactions are grouped by the subsystem or pathway that their identifiers have in BiGG, VMH, KEGG or MetaCyc, so a group may be only a fragment of its pathway.

- 3 Hydroxyphenylacetic acid [extracellular space] <-> 3 Hydroxyphenylacetic acid [periplasm]. 3 hydroxyphenylacetic acid transport via diffusion extracellular to periplasm, no gene assigned.
- L-alanine-D-glutamate-meso-2,6-diaminoheptanedioate [extracellular space] <-> L-alanine-D-glutamate-meso-2,6-diaminoheptanedioate [periplasm]. LalaDgluMdap (tripeptide) transport via diffusion (extracellular to periplasm), no gene assigned.
- Acetate [extracellular space] <-> Acetate [periplasm]. Acetate transport via diffusion (extracellular to periplasm), encoded by WP_051913855.1.
- Adenine [extracellular space] <-> Adenine [periplasm]. Adenine transport via diffusion (extracellular to periplasm), no gene assigned.
- D-Alanyl-D-alanine [extracellular space] <-> D-Alanyl-D-alanine [periplasm]. D-alanyl-D-alanine (DalaDala) transport via diffusion (extracellular to periplasm), no gene assigned.
- Butanesulfonate [extracellular space] <-> Butanesulfonate [periplasm]. Butanesulfonate transport via diffusion (extracellular to periplasm), encoded by WP_051913855.1.
- Butyrate (n-C4:0) [extracellular space] <-> Butyrate (n-C4:0) [periplasm]. Butyrate transport via diffusion (extracellular to periplasm), encoded by WP_051913855.1.
- Calcium [extracellular space] <-> Calcium [periplasm]. Calcium (Ca+2) transport via diffusion (extracellular to periplasm) (EC 3.6.3.8), encoded by WP_051913855.1.
- Cadmium [extracellular space] <-> Cadmium [periplasm]. Cadmium (Cd+2) transport via diffusion (extracellular to periplasm), encoded by WP_051913855.1.
- Cys-Gly [extracellular space] <-> Cys-Gly [periplasm]. L-Cysteinylglycine transport via diffusion (extracellular to periplasm), no gene assigned.
- N,N'-diacetylchitobiose [extracellular space] <-> N,N'-diacetylchitobiose [periplasm]. Chitobiose transport via diffusion (extracellular to periplasm), no gene assigned.
- Chloride [extracellular space] <-> Chloride [periplasm]. Chloride (Cl-1) transport via diffusion (extracellular to periplasm), encoded by WP_051913855.1.
- CO2 [extracellular space] <-> CO2 [periplasm]. CO2 transport via diffusion (extracellular to periplasm), encoded by WP_051913855.1.
- Co2+ [extracellular space] <-> Co2+ [periplasm]. Cobalt (Co+2) transport via diffusion (extracellular to periplasm), encoded by WP_051913855.1.
- Cu2+ [extracellular space] <-> Cu2+ [periplasm]. Copper (Cu+2) transport via diffusion (extracellular to periplasm), encoded by WP_051913855.1.
- Cu+ [extracellular space] <-> Cu+ [periplasm]. Copper (Cu+1) transport via diffusion (extracellular to periplasm), encoded by WP_051913855.1.
- L-Cysteine [extracellular space] <-> L-Cysteine [periplasm]. L-cysteine transport via diffusion (extracellular to periplasm), no gene assigned.
- Decanoate (n-C10:0) [extracellular space] <-> Decanoate (n-C10:0) [periplasm]. Decanoate transport via diffusion (extracellular to periplasm), no gene assigned.
- D-Lactate [extracellular space] <-> D-Lactate [periplasm]. D-lactate transport via diffusion (extracellular to periplasm), no gene assigned.
- Ethanol [extracellular space] <-> Ethanol [periplasm]. Ethanol transport via diffusion (extracellular to periplasm), encoded by WP_051913855.1.
- Fe2+ [extracellular space] <-> Fe2+ [periplasm]. Iron (II) transport via diffusion (extracellular to periplasm), encoded by WP_051913855.1.
- Fe3+ [extracellular space] <-> Fe3+ [periplasm]. Iron (III) transport via diffusion (extracellular to periplasm), encoded by WP_051913855.1.
- Formate [extracellular space] <-> Formate [periplasm]. Formate transport via diffusion (extracellular to periplasm), encoded by WP_051913855.1.
- Beta D-Galactose [extracellular space] <-> Beta D-Galactose [periplasm]. Beta D-galactose transport via diffusion (extracellular to periplasm), no gene assigned.
- D-Gluconate [extracellular space] <-> D-Gluconate [periplasm]. D-gluconate transport via diffusion (extracellular to periplasm), no gene assigned.
- D-Glucose [extracellular space] <-> D-Glucose [periplasm]. Glucose transport via diffusion (extracellular to periplasm), no gene assigned.
- D-Glucuronate [extracellular space] <-> D-Glucuronate [periplasm]. D-glucuronat transport via diffusion (extracellular to periplasm), encoded by WP_051913855.1.
- Glycerol 3-phosphate [extracellular space] <-> Glycerol 3-phosphate [periplasm]. Glycerol-3-phosphate transport via diffusion (extracellular to periplasm), no gene assigned.
- Glycolate [extracellular space] <-> Glycolate [periplasm]. Glycolate transport via diffusion (extracellular to periplasm), no gene assigned.
- Glycerol [extracellular space] <-> Glycerol [periplasm]. Glycerol transport via diffusion (extracellular to periplasm), encoded by WP_051913855.1.
- Reduced glutathione [extracellular space] <-> Reduced glutathione [periplasm]. Glutathione transport via diffusion (extracellular to periplasm), no gene assigned.
- H2O [extracellular space] <-> H2O [periplasm]. H2O transport via diffusion (extracellular to periplasm), encoded by WP_051913855.1 (can also be spontaneous).
- H2 [extracellular space] <-> H2 [periplasm]. Hydrogen transport via diffusion (extracellular to periplasm), encoded by WP_051913855.1.
- H+ [extracellular space] <-> H+ [periplasm]. Proton transport via diffusion (extracellular to periplasm), encoded by WP_051913855.1.
- Hypoxanthine [extracellular space] <-> Hypoxanthine [periplasm]. Hypoxanthine transport via diffusion (extracellular to periplasm), encoded by WP_051913855.1.
- L-Isoleucine [extracellular space] <-> L-Isoleucine [periplasm]. L-isoleucine transport via diffusion (extracellular to periplasm), encoded by WP_051913855.1.
- Isethionic acid [extracellular space] <-> Isethionic acid [periplasm]. Isethionate transport via diffusion (extracellular to periplasm), encoded by WP_051913855.1.
- Potassium [extracellular space] <-> Potassium [periplasm]. Potassium transport via diffusion (extracellular to periplasm), encoded by WP_051913855.1.
- L-Leucine [extracellular space] <-> L-Leucine [periplasm]. L-leucine transport via diffusion (extracellular to periplasm), encoded by WP_051913855.1.
- L-Lactate [extracellular space] <-> L-Lactate [periplasm]. L-lactate transport via diffusion (extracellular to periplasm), no gene assigned.
- L-Lysine [extracellular space] <-> L-Lysine [periplasm]. L-lysine transport via diffusion (extracellular to periplasm), encoded by WP_051913855.1.
- Methanol [extracellular space] <-> Methanol [periplasm]. Methanol transport via diffusion (extracellular to periplasm), encoded by WP_051913855.1.
- Magnesium [extracellular space] <-> Magnesium [periplasm]. Magnesium (Mg+2) transport via diffusion (extracellular to periplasm), encoded by WP_051913855.1.
- Mn2+ [extracellular space] <-> Mn2+ [periplasm]. Manganese (Mn+2) transport via diffusion (extracellular to periplasm), encoded by WP_051913855.1.
- Molybdate [extracellular space] <-> Molybdate [periplasm]. Molybdate transport via diffusion (extracellular to periplasm), encoded by WP_051913855.1.
- Sodium [extracellular space] <-> Sodium [periplasm]. Sodium transport via diffusion (extracellular to periplasm), encoded by WP_051913855.1.
- Ammonium [extracellular space] <-> Ammonium [periplasm]. Ammonia transport via diffusion (extracellular to periplasm), encoded by WP_051913855.1 (can also be spontaneous).
- Nickel [extracellular space] <-> Nickel [periplasm]. Nickel transport via diffusion (extracellular to periplasm), encoded by WP_051913855.1.
- Nitrite [extracellular space] <-> Nitrite [periplasm]. Nitrite transport via diffusion (extracellular to periplasm), encoded by WP_051913855.1.
- Nitrate [extracellular space] <-> Nitrate [periplasm]. Nitrate transport via diffusion (extracellular to periplasm), encoded by WP_051913855.1.
- Octanoate (n-C8:0) [extracellular space] <-> Octanoate (n-C8:0) [periplasm]. Octanoate transport via diffusion (extracellular to periplasm), no gene assigned.
- Phosphate [extracellular space] <-> Phosphate [periplasm]. Phosphate transport via diffusion (extracellular to periplasm), encoded by WP_051913855.1.
- Propionate (n-C3:0) [extracellular space] <-> Propionate (n-C3:0) [periplasm]. Propionate transport via diffusion, encoded by WP_051913855.1.
- L-Proline [extracellular space] <-> L-Proline [periplasm]. L-proline transport via diffusion (extracellular to periplasm), no gene assigned.
- Pyruvate [extracellular space] <-> Pyruvate [periplasm]. Pyruvate transport via diffusion (extracellular to periplasm), encoded by WP_051913855.1.
- D-Ribose [extracellular space] <-> D-Ribose [periplasm]. Ribose transport via diffusion (extracellular to periplasm), no gene assigned.
- Shikimate [extracellular space] <-> Shikimate [periplasm]. Shikimate transport via diffusion (extracellular to periplasm), no gene assigned.
- Sulfate [extracellular space] <-> Sulfate [periplasm]. Sulfate transport via diffusion (extracellular to periplasm), encoded by WP_051913855.1.
- Succinate [extracellular space] <-> Succinate [periplasm]. Succinate transport via diffusion (extracellular to periplasm), no gene assigned.
- Sucrose [extracellular space] <-> Sucrose [periplasm]. Sucrose transport transport via diffusion (extracellular to periplasm), no gene assigned.
- L-tartrate [extracellular space] <-> L-tartrate [periplasm]. Tartrate transport via diffusion (extracellular to periplasm), no gene assigned.
- Taurine [extracellular space] <-> Taurine [periplasm]. Taurine transport via diffusion (extracellular to periplasm), encoded by WP_051913855.1.
- L-Threonine [extracellular space] <-> L-Threonine [periplasm]. L-threonine transport via diffusion (extracellular to periplasm), no gene assigned.
- Uracil [extracellular space] <-> Uracil [periplasm]. Uracil transport via diffusion (extracellular to periplasm), no gene assigned.
- L-Valine [extracellular space] <-> L-Valine [periplasm]. L-valine transport via diffusion (extracellular to periplasm), encoded by WP_051913855.1.
- Zinc [extracellular space] <-> Zinc [periplasm]. Zinc (Zn+2) transport via diffusion (extracellular to periplasm), encoded by WP_051913855.1.